Organism: Dermacoccus nishinomiyaensis M25, genome GCF_000725405.1 (Actinomycetota); 11 of 11 orthologous groups of one pathway present.

- PrsA, Phosphoribosylpyrophosphate synthetase (COG0462; EC 2.7.6.1): HX89_RS10885 (WP_038569168.1, 323 aa)
  D-ribose 5-phosphate + ATP = 5-phospho-alpha-D-ribose 1-diphosphate + AMP + H(+)
- HisG, ATP phosphoribosyltransferase (COG0040; EC 2.4.2.17): HX89_RS07960 (WP_038570985.1, 281 aa)
  1-(5-phospho-beta-D-ribosyl)-ATP + diphosphate = 5-phospho-alpha-D-ribose 1-diphosphate + ATP
- HisI2, Phosphoribosyl-ATP pyrophosphohydrolase (COG0140; EC 3.6.1.31): HX89_RS07965 (WP_038570988.1, 87 aa)
  1-(5-phospho-beta-D-ribosyl)-ATP + H2O = 1-(5-phospho-beta-D-ribosyl)-5'-AMP + diphosphate + H(+)
- HisI1, Phosphoribosyl-AMP cyclohydrolase (COG0139; EC 3.5.4.19): HX89_RS16420 (WP_038570976.1, 172 aa)
  1-(5-phospho-beta-D-ribosyl)-5'-AMP + H2O = 1-(5-phospho-beta-D-ribosyl)-5-[(5-phospho-beta-D-ribosylamino)methylideneamino]imidazole-4-carboxamide
- HisA, Phosphoribosylformimino-5-aminoimidazole carboxamide ribonucleotide (ProFAR) isomerase (COG0106; EC 5.3.1.16): HX89_RS08430 (WP_038568587.1, 246 aa)
  1-(5-phospho-beta-D-ribosyl)-5-[(5-phospho-beta-D-ribosylamino)methylideneamino]imidazole-4-carboxamide = 5-[(5-phospho-1-deoxy-D-ribulos-1-ylimino)methylamino]-1-(5-phospho-beta-D-ribosyl)imidazole-4-carboxamide
- HisF, Imidazole glycerol-phosphate, synthase subunit (COG0107; EC 4.3.2.10): HX89_RS07945 (WP_038568477.1, 250 aa)
  5-[(5-phospho-1-deoxy-D-ribulos-1-ylimino)methylamino]-1-(5-phospho-beta-D-ribosyl)imidazole-4-carboxamide + L-glutamine = D-erythro-1-(imidazol-4-yl)glycerol 3-phosphate + 5-amino-1-(5-phospho-beta-D-ribosyl)imidazole-4-carboxamide + L-glutamate + H(+)
- HisH, Imidazole glycerol-phosphate synthase, glutamine amidotransferase subunit (COG0118; EC 4.3.2.10): HX89_RS08435 (WP_038568589.1, 206 aa)
  5-[(5-phospho-1-deoxy-D-ribulos-1-ylimino)methylamino]-1-(5-phospho-beta-D-ribosyl)imidazole-4-carboxamide + L-glutamine = D-erythro-1-(imidazol-4-yl)glycerol 3-phosphate + 5-amino-1-(5-phospho-beta-D-ribosyl)imidazole-4-carboxamide + L-glutamate + H(+)
- HisB2, Imidazole glycerol-phosphate dehydratase (COG0131; EC 4.2.1.19): HX89_RS08445 (WP_051805944.1, 213 aa)
  D-erythro-1-(imidazol-4-yl)glycerol 3-phosphate = 3-(imidazol-4-yl)-2-oxopropyl phosphate + H2O
- HisB1/GmhB, Histidinol phosphatase, HAD superfamily (COG0241; EC 3.1.3.15): HX89_RS07725 (WP_051805906.1, 189 aa)
  L-histidinol phosphate + H2O = L-histidinol + phosphate
- HIS2, Histidinol phosphatase, PHP family (COG1387; EC 3.1.3.15): HX89_RS11665 (WP_038569382.1, 348 aa)
  L-histidinol phosphate + H2O = L-histidinol + phosphate
- HisD, Histidinol dehydrogenase (COG0141; EC 1.1.1.23): HX89_RS08455 (WP_038568593.1, 459 aa)
  L-histidinol + 2 NAD(+) + H2O = L-histidine + 2 NADH + 3 H(+)

Pathway or system: Histidine biosynthesis.
